One subsystem of Roseitalea-porphyridii (paromita98/RECONSTRUCTION-OF-GENOME-SCALE-METABOLIC-MODEL), a genome-scale metabolic model of Roseitalea porphyridii: 5 reactions and 2 genes.

- O2 + Hydroxyquinol -> 2 H+ + Maleylacetate in the cytosol. Benzene-1,2,4-triol:oxygen 1,2-oxidoreductase (decyclizing) (EC 1.13.11.37), encoded by NZ_CP036532_1_1235024_1234185.
- H+ + NADH + Maleylacetate -> NAD + 3-Oxoadipate in the cytosol. 3-oxoadipate:NAD+ oxidoreductase (EC 1.3.1.32), encoded by NZ_CP036532_1_1242757_1241708.
- H+ + NADPH + Maleylacetate -> NADP + 3-Oxoadipate in the cytosol. 3-oxoadipate:NADP+ oxidoreductase (EC 1.3.1.32), encoded by NZ_CP036532_1_1242757_1241708.
- O2 + Hydroxyquinol -> 2 H+ + 3-Hydroxy-cis,cis-muconate in the cytosol. Benzene-1,2,4-triol:oxygen 1,2-oxidoreductase (decyclizing) (EC 1.13.11.37), encoded by NZ_CP036532_1_1235024_1234185.
- H+ + NADH + 5-Methylmaleylacetate -> NAD + 2-Methyl-3-oxoadipate in the cytosol. maleylacetate reductase (EC 1.3.1.32), encoded by NZ_CP036532_1_1242757_1241708.

Subsystem: resorcinol degradation